One subsystem of Photobacterium_phosphoreum_S39_bc34_testmultiplegenomes (TheMEMOLab/SalmonMicrobialGenomeAtlas_SMGA), a genome-scale metabolic model of Photobacterium phosphoreum: 5 reactions and 4 genes.
The model file names no subsystems; reactions are grouped by the subsystem or pathway that their identifiers have in BiGG, VMH, KEGG or MetaCyc, so a group may be only a fragment of its pathway.

reaction | equation | compartment | EC | gene rule | PMID
GTP 7 8 8 9 dihydrolase | H2O + GTP => H+ + Formate + 2-Amino-4-hydroxy-6-(erythro-1,2,3-trihydroxypropyl)dihydropteridine triphosphate | cytosol | 3.5.4.16 | Photobacterium_phosphoreum_S39_bc34__testmultiplegenomes.RAST.CDS.487 | -
1 4 dihydroxy 2 naphthoate octaprenyltransferase | 1,4-Dihydroxy-2-naphthoate + All-trans-Octaprenyl diphosphate => Diphosphate + CO2 + 2-Demethylmenaquinol 8 | cytosol | 2.5.1.74 | Photobacterium_phosphoreum_S39_bc34__testmultiplegenomes.RAST.CDS.2037 | -
ADOMET DMK METHYLTRANSFER RXNc | S-Adenosyl-L-methionine + 2-Demethylmenaquinol 8 <=> H+ + S-Adenosyl-L-homocysteine + Menaquinol 8 | cytosol | 2.1.1.163 | Photobacterium_phosphoreum_S39_bc34__testmultiplegenomes.RAST.CDS.1775 | -
5 demethylubiquinone 8 methyltransferase | S-Adenosyl-L-methionine + 2-Octaprenyl-3-methyl-5-hydroxy-6-methoxy-1,4-benzoquinol <=> H+ + S-Adenosyl-L-homocysteine + Ubiquinol-8 | cytosol | 2.1.1.64 | Photobacterium_phosphoreum_S39_bc34__testmultiplegenomes.RAST.CDS.822 | -
2 OCTAPRENYL METHOXY BENZOQ METH RXNc | S-Adenosyl-L-methionine + 2-Octaprenyl-6-methoxy-1,4-benzoquinol <=> H+ + S-Adenosyl-L-homocysteine + 2-Octaprenyl-3-methyl-6-methoxy- 1,4-benzoquinol | cytosol | 2.1.1.201 | Photobacterium_phosphoreum_S39_bc34__testmultiplegenomes.RAST.CDS.1775 | -

Subsystem: superpathway of chorismate metabolism